Purine nucleoside salvage in Passerina amoena

Class: Purine metabolism. Proteins placed by automatic annotation (unreviewed entries).

Member: purine-nucleoside phosphorylase (EC 2.4.2.1). Genes: Pnp (PASAMO_R12018, A0A852D7R9)
  guanosine + phosphate = alpha-D-ribose 1-phosphate + guanine [RHEA:13233]
  inosine + phosphate = alpha-D-ribose 1-phosphate + hypoxanthine [RHEA:27646]
  2'-deoxyinosine + phosphate = 2-deoxy-alpha-D-ribose 1-phosphate + hypoxanthine [RHEA:27750]
  2'-deoxyguanosine + phosphate = 2-deoxy-alpha-D-ribose 1-phosphate + guanine [RHEA:27738]
